TRNA-queuosine biosynthesis in Hydrogenophaga borbori

Class: tRNA modification. Proteins placed by automatic annotation (unreviewed entries).

Member: preQ1 synthase (EC 1.7.1.13). Genes: queF (DY262_12675, A0A372EIF0)
  7-aminomethyl-7-carbaguanine + 2 NADP(+) = 7-cyano-7-carbaguanine + 2 NADPH + 3 H(+) [RHEA:13409]
Member: tRNA-guanosine(34) preQ1 transglycosylase (EC 2.4.2.29). Genes: tgt (DY262_14270, A0A372EHV0)
  7-aminomethyl-7-carbaguanine + guanosine(34) in tRNA = 7-aminomethyl-7-carbaguanosine(34) in tRNA + guanine [RHEA:24104]
Member: S-adenosylmethionine:tRNA ribosyltransferase-isomerase (EC 2.4.99.17). Genes: queA (DY262_14310, A0A372EHI8)
  7-aminomethyl-7-carbaguanosine(34) in tRNA + S-adenosyl-L-methionine = epoxyqueuosine(34) in tRNA + adenine + L-methionine + 2 H(+) [RHEA:32155]
Member: epoxyqueuosine reductase (EC 1.17.99.6). Genes: queG (DY262_03030, A0A372EQA8)
  epoxyqueuosine(34) in tRNA + AH2 = queuosine(34) in tRNA + A + H2O [RHEA:32159]
